Organism: Aliiroseovarius pelagivivens. Proteins placed by automatic annotation (unreviewed entries).

Member: cytochrome-c oxidase (EC 7.1.1.9). Genes: fixN (ALP8811_00309, A0A2R8AGW9)
  4 Fe(II)-[cytochrome c] + O2 + 8 H(+)(in) = 4 Fe(III)-[cytochrome c] + 2 H2O + 4 H(+)(out) [RHEA:11436]
Other members. Genes: ccoP_1 (ALP8811_00312, A0A2R8AH22)

Pathway: oxidative phosphorylation (energy metabolism) in Aliiroseovarius pelagivivens.
